T cell receptor signaling pathway - Macrotis lagotis (bilby)
KEGG pathway mlao04660
Organism: Macrotis lagotis (bilby) (Eukaryotes > Animals > Mammals > other Metatheria)
Projected from a reference pathway through KEGG orthologs, so not all of it need apply to this organism.
Only part of this genome's gene assignments is listed here.
Class: Organismal Systems > Immune system

## Interactions and regulation (reference wiring, genes placed by orthology)
- NCK1 activates PAK1 group (PAK1, PAK2, PAK3, PAK6) by phosphorylation.
- GRB2 activates SOS1/SOS2.
- SOS1/SOS2 activates RASGRP1.
- RASGRP1 activates HRAS/KRAS/NRAS.
- HRAS/KRAS/NRAS acts indirectly on FOS/JUN.
- HRAS/KRAS/NRAS activates RAF1.
- RAF1 activates MAP2K1/MAP2K2/141522752 [MAP2K1] by phosphorylation.
- MAP2K1/MAP2K2/141522752 [MAP2K1] activates MAPK3/MAPK1 by phosphorylation.
- MAPK3/MAPK1 activates FOS/JUN by phosphorylation.
- FOS/JUN induces expression of IL5, TNF and CDK4.
- ITK/TEC activates VAV3/VAV1/141505182 [VAV] and PLCG1 by phosphorylation.
- VAV3/VAV1/141505182 [VAV] activates CDC42/RHOA.
- PLCG1 is linked to PRKCQ and RASGRP1 via Diacylglycerol.
- PLCG1 activates D-myo-Inositol 1,4,5-trisphosphate.
- PRKCQ activates MAP3K7.
- PRKCQ activates CARD11 by phosphorylation.
- MAP3K7 activates IKBKB by phosphorylation.
- IKBKB phosphorylates NFKBIB/NFKBIA.
- NFKBIB/NFKBIA dissociates from NFKB1/RELA.
- NFKB1/RELA induces expression of IL5, TNF and CDK4.
- Calcium cation activates PPP3CC group (PPP3CC, PPP3CA, PPP3CB, PPP3R1).
- PPP3CC group activates NFATC2/NFATC1/NFATC3 by dephosphorylation.
- NFATC2/NFATC1/NFATC3 induces expression of IL5, TNF and CDK4.
- PTPN6/PTPN11/141515978 [PTPN11] binds CTLA4.
- PTPN6/PTPN11/141515978 [PTPN11] inhibits ZAP70, CD247 and PIK3CA group (PIK3CA, PIK3CB, PIK3CD, PIK3R1, PIK3R2, PIK3R3) by dephosphorylation.
- CD247 binds FYN (phosphorylation).
- FYN activates LCK and ZAP70 by phosphorylation.
- LCK activates ZAP70 by phosphorylation.
- ZAP70 binds CD247 and DLG1.
- ZAP70 activates MAPK11 group (MAPK11, MAPK12, MAPK13, MAPK14) by phosphorylation.
- DLG1 binds MAPK11 group.
- MAPK11 group indirectly activates NFATC2/NFATC1/NFATC3.
- PIK3CA group is linked to AKT1/AKT2/AKT3 via Phosphatidylinositol-3,4,5-trisphosphate.
- PIK3CA group is linked to PDPK1 (relation type not given).
- PDPK1 activates AKT1/AKT2/AKT3 by phosphorylation.
- AKT1/AKT2/AKT3 inhibits GSK3B by phosphorylation.
- AKT1/AKT2/AKT3 activates MAP3K8 by phosphorylation.
- MAP3K8 activates MAP3K14 by phosphorylation.
- MAP3K14 activates the complex of IKBKB + IKBKG + CHUK by phosphorylation.
- GSK3B inhibits NFATC2/NFATC1/NFATC3 by phosphorylation.
- BCL10 binds MAP3K7.
- The complex of MALT1 + BCL10 + CARD11 activates IKBKG by ubiquitination.
- MAP2K7 activates MAP3K7 and MAPK9/MAPK10/MAPK8 by phosphorylation.
- MAPK9/MAPK10/MAPK8 activates FOS/JUN by phosphorylation.
- CD28 activates GRB2 and PIK3CA group.
- PPP2CA group (PPP2CA, PPP2CB, PPP2R1B, PPP2R2A, PPP2R2B, PPP2R2C, PPP2R2D, PPP2R3C, PPP2R3B, PPP2R3A, PPP2R5C, PPP2R5A, PPP2R5B, PPP2R5E, PPP2R5D, 141509713 [PPP2R1]) inhibits AKT1/AKT2/AKT3 by dephosphorylation.

## Genes
- PIK3CA (141490744): phosphatidylinositol-4,5-bisphosphate 3-kinase catalytic subunit alpha/beta/delta [K00922; EC 2.7.1.153]
- PIK3CB (141507321): phosphatidylinositol-4,5-bisphosphate 3-kinase catalytic subunit alpha/beta/delta [K00922; EC 2.7.1.153]
- PIK3CD (141509177): phosphatidylinositol-4,5-bisphosphate 3-kinase catalytic subunit alpha/beta/delta [K00922; EC 2.7.1.153]
- PLCG1 (141505798): phosphatidylinositol phospholipase C, gamma-1 [K01116; EC 3.1.4.11]
- CDK4 (141515031): cyclin-dependent kinase 4 [K02089; EC 2.7.11.22]
- NFKB1 (141517302): nuclear factor NF-kappa-B p105 subunit [K02580]
- NFKBIB (141509441): NF-kappa-B inhibitor beta [K02581]
- PIK3R1 (141498262): phosphoinositide-3-kinase regulatory subunit alpha/beta/delta [K02649]
- PIK3R2 (141501125): phosphoinositide-3-kinase regulatory subunit alpha/beta/delta [K02649]
- PIK3R3 (141512534): phosphoinositide-3-kinase regulatory subunit alpha/beta/delta [K02649]
- HRAS (141518566): GTPase HRas [K02833]
- GSK3B (141507171): glycogen synthase kinase 3 beta [K03083; EC 2.7.11.26]
- SOS1 (141500800): son of sevenless [K03099]
- SOS2 (141506565): son of sevenless [K03099]
- TNF (141489601): tumor necrosis factor superfamily, member 2 [K03156]
- CD40LG (141498068): tumor necrosis factor ligand superfamily member 5 [K03161]
- PPP2R1B (141508235): serine/threonine-protein phosphatase 2A regulatory subunit A [K03456]
- 141509713: serine/threonine-protein phosphatase 2A regulatory subunit A [K03456]
- PPP3CC (141504253): serine/threonine-protein phosphatase 2B catalytic subunit [K04348; EC 3.1.3.16]
- PPP3CA (141517271): serine/threonine-protein phosphatase 2B catalytic subunit [K04348; EC 3.1.3.16]
- PPP3CB (141520903): serine/threonine-protein phosphatase 2B catalytic subunit [K04348; EC 3.1.3.16]
- RASGRP1 (141522014): RAS guanyl-releasing protein 1 [K04350]
- PPP2R2A (141494054): serine/threonine-protein phosphatase 2A regulatory subunit B [K04354]
- PPP2R2B (141506162): serine/threonine-protein phosphatase 2A regulatory subunit B [K04354]
- PPP2R2C (141518102): serine/threonine-protein phosphatase 2A regulatory subunit B [K04354]
- PPP2R2D (141520556): serine/threonine-protein phosphatase 2A regulatory subunit B [K04354]
- GRB2 (141514095): growth factor receptor-bound protein 2 [K04364]
- RAF1 (141496234): RAF proto-oncogene serine/threonine-protein kinase [K04366; EC 2.7.11.1]
- MAP2K1 (141521659): mitogen-activated protein kinase kinase 1 [K04368; EC 2.7.12.2]
- 141522752: mitogen-activated protein kinase kinase 1 [K04368; EC 2.7.12.2]
- MAP2K2 (141500645): mitogen-activated protein kinase kinase 2 [K04369; EC 2.7.12.2]
- MAPK3 (141495705): mitogen-activated protein kinase 1/3 [K04371; EC 2.7.11.24]
- MAPK1 (141502056): mitogen-activated protein kinase 1/3 [K04371; EC 2.7.11.24]
- FOS (141522331): proto-oncogene protein c-fos [K04379]
- PPP2CA (141506626): serine/threonine-protein phosphatase 2A catalytic subunit [K04382; EC 3.1.3.16]
- PPP2CB (141517349): serine/threonine-protein phosphatase 2A catalytic subunit [K04382; EC 3.1.3.16]
- CDC42 (141509018): cell division control protein 42 [K04393]
- PAK1 (141508382): p21-activated kinase 1 [K04409; EC 2.7.11.1]
- PAK2 (141507274): p21-activated kinase 2 [K04410; EC 2.7.11.1]
- MAP3K8 (141492609): mitogen-activated protein kinase kinase kinase 8 [K04415; EC 2.7.11.25]
- MAP3K7 (141487696): mitogen-activated protein kinase kinase kinase 7 [K04427; EC 2.7.11.25]
- MAP2K7 (141501256): mitogen-activated protein kinase kinase 7 [K04431; EC 2.7.12.2]
- MAPK9 (141505911): mitogen-activated protein kinase 8/9/10 (c-Jun N-terminal kinase) [K04440; EC 2.7.11.24]
- MAPK10 (141517534): mitogen-activated protein kinase 8/9/10 (c-Jun N-terminal kinase) [K04440; EC 2.7.11.24]
- MAPK8 (141521017): mitogen-activated protein kinase 8/9/10 (c-Jun N-terminal kinase) [K04440; EC 2.7.11.24]
- MAPK11 (141515526): p38 MAP kinase [K04441; EC 2.7.11.24]
- MAPK12 (141515527): p38 MAP kinase [K04441; EC 2.7.11.24]
- MAPK13 (141523336): p38 MAP kinase [K04441; EC 2.7.11.24]
- MAPK14 (141523339): p38 MAP kinase [K04441; EC 2.7.11.24]
- NFATC1 (141500700): nuclear factor of activated T-cells, cytoplasmic 1 [K04446]
- JUN (141512408): transcription factor AP-1 [K04448]
- AKT1 (141506437): RAC serine/threonine-protein kinase [K04456; EC 2.7.11.1]
- AKT2 (141509479): RAC serine/threonine-protein kinase [K04456; EC 2.7.11.1]
- AKT3 (141513246): RAC serine/threonine-protein kinase [K04456; EC 2.7.11.1]
- MAP3K14 (141513988): mitogen-activated protein kinase kinase kinase 14 [K04466; EC 2.7.11.25]
- CHUK (141520783): inhibitor of nuclear factor kappa-B kinase subunit alpha [K04467; EC 2.7.11.10]
- RHOA (141495984): Ras homolog gene family, member A [K04513]
- NFKBIA (141506536): NF-kappa-B inhibitor alpha [K04734]
- RELA (141518767): transcription factor p65 [K04735]
- IL5 (141506457): interleukin 5 [K05428]
- PTPN6 (141493325): tyrosine-protein phosphatase non-receptor type 6 [K05697; EC 3.1.3.48]
- FYN (141487819): tyrosine-protein kinase Fyn [K05703; EC 2.7.10.2]
- VAV3 (141488322): guanine nucleotide exchange factor VAV [K05730]
- VAV1 (141500496): guanine nucleotide exchange factor VAV [K05730]
- 141505182: guanine nucleotide exchange factor VAV [K05730]
- PAK3 (141498027): p21-activated kinase 3 [K05733; EC 2.7.11.1]
- PAK6 (141522027): p21-activated kinase 6 [K05735; EC 2.7.11.1]
- LCK (141508786): lymphocyte cell-specific protein tyrosine kinase [K05856; EC 2.7.10.2]
- PPP3R1 (141502669): serine/threonine-protein phosphatase 2B regulatory subunit [K06268]
- PDPK1 (141495533): 3-phosphoinositide dependent protein kinase-1 [K06276; EC 2.7.11.1]
- CD247 (141512740): CD3Z antigen, zeta polypeptide [K06453]
- CD28 (141491039): CD28 antigen [K06470]
- CTLA4 (141491038): cytotoxic T-lymphocyte-associated protein 4 [K06538]
- IKBKB (141504197): inhibitor of nuclear factor kappa-B kinase subunit beta [K07209; EC 2.7.11.10]
- IKBKG (141500687): inhibitor of nuclear factor kappa-B kinase subunit gamma [K07210]
- PTPN11 (141501625): tyrosine-protein phosphatase non-receptor type 11 isoform X1 [K07293; EC 3.1.3.48]
- 141515978: LOW QUALITY PROTEIN: tyrosine-protein phosphatase non-receptor type 11-like [K07293; EC 3.1.3.48]
- ZAP70 (141501247): tyrosine-protein kinase ZAP-70 [K07360; EC 2.7.10.2]
- ITK (141506089): IL2-inducible T-cell kinase [K07363; EC 2.7.10.2]
- TEC (141517948): tyrosine-protein kinase Tec [K07364; EC 2.7.10.2]
- NCK1 (141507307): NCK adaptor protein 1 [K07365]
- CARD11 (141500596): caspase recruitment domain-containing protein 11 [K07367]
- BCL10 (141512668): B-cell CLL/lymphoma 10 [K07368]
- MALT1 (141498555): mucosa-associated lymphoid tissue lymphoma translocation protein 1 [K07369; EC 3.4.22.-]
- KRAS (141493218): GTPase KRas [K07827]
- NRAS (141488434): GTPase NRas [K07828]
- PPP2R3C (141506533): serine/threonine-protein phosphatase 2A regulatory subunit B'' [K11583]
- PPP2R3B (141506692): serine/threonine-protein phosphatase 2A regulatory subunit B'' [K11583]
- PPP2R3A (141507298): serine/threonine-protein phosphatase 2A regulatory subunit B'' [K11583]
- PPP2R5C (141506376): serine/threonine-protein phosphatase 2A regulatory subunit B' [K11584]
- PPP2R5A (141513112): serine/threonine-protein phosphatase 2A regulatory subunit B' [K11584]
- PPP2R5B (141518807): serine/threonine-protein phosphatase 2A regulatory subunit B' [K11584]
- PPP2R5E (141522489): serine/threonine-protein phosphatase 2A regulatory subunit B' [K11584]
- PPP2R5D (141523640): serine/threonine-protein phosphatase 2A regulatory subunit B' [K11584]
- DLG1 (141490551): disks large protein 1 [K12076]
- NFATC2 (141504888): nuclear factor of activated T-cells, cytoplasmic 2 [K17332]
- NFATC3 (141499219): nuclear factor of activated T-cells, cytoplasmic 3 [K17333]
- PRKCQ (141493196): novel protein kinase C theta type [K18052; EC 2.7.11.13]
